2699836.3 (emmamglass/ProbioticsAndWomensHealth): Thiamine metabolism
Organism: Staphylococcus roterodami
9 reactions and 12 genes.
The model file names no subsystems; reactions are grouped by the subsystem or pathway that their identifiers have in BiGG, VMH, KEGG or MetaCyc, so a group may be only a fragment of its pathway.
The model names genes by KEGG entries, such as suh:SAMSHR1132_19180. These are probably homologs, not this organism's own genes.

1. Thiamin Hydrolase (rxn32104_c), EC 3.5.99.2
   Toxopyrimidine + 4-Methyl-5--2-hydroxyethyl-thiazole -> H2O + Thiamin  (cytosol)
   Genes: suh:SAMSHR1132_19180

2. Thiamine Pyrophosphokinase (rxn32226_c), EC 2.7.6.2
   ATP + Thiamin <-> AMP + TPP + H+  (cytosol)
   Genes: suh:SAMSHR1132_10640

3. Thiamin Diphosphate Phosphohydrolase (rxn31790_c), EC 3.6.1.15
   TPP + H2O <-> Phosphate + H+ + Thiamine phosphate  (cytosol)
   Genes: psuu:Psuf_007680 or suh:SAMSHR1132_10620 or fpn:ABE65_002375

4. Rxnqt-4191.D (rxn33098_c), EC 3.1.3.-, 3.1.3.100, 3.1.3.2
   Thiamine phosphate + H2O -> Thiamin + Phosphate + H+  (cytosol)
   Genes: psuu:Psuf_007680 or llm:llmg_1854 or suh:SAMSHR1132_10620 or suh:SAMSHR1132_24500 or fpn:ABE65_002375

5. ATP:thiamine phosphotransferase (rxn01538_c), EC 2.7.1.89
   ADP + Thiamine phosphate -> ATP + Thiamin  (cytosol)
   Genes: hpaz:K756_01405

6. Tmp-Ppase (rxn29006_c), EC 2.5.1.3
   4-Methyl-5--2-phosphoethyl-thiazole + 4-Amino-2-methyl-5-diphosphomethylpyrimidine + H+ <-> PPi + Thiamine phosphate  (cytosol)
   Genes: suh:SAMSHR1132_19150

7. Hydroxymethylpyrimidine Kinase (Phosphorylating) (rxn28046_c), EC 2.7.1.49
   ATP + Toxopyrimidine <-> ADP + H+ + 4-Amino-5-phosphomethyl-2-methylpyrimidine  (cytosol)
   Genes: suh:SAMSHR1132_19170 or vhr:AL538_20305

8. Hydroxymethylpyrimidine Phosphokinase (rxn28109_c), EC 2.7.4.7
   4-Amino-5-phosphomethyl-2-methylpyrimidine + ATP <-> ADP + 4-Amino-2-methyl-5-diphosphomethylpyrimidine  (cytosol)
   Genes: suh:SAMSHR1132_19170 or vhr:AL538_20305

9. Hydroxyethylthiazole Kinase (rxn31983_c), EC 2.7.1.50
   ATP + 4-Methyl-5--2-hydroxyethyl-thiazole <-> ADP + H+ + 4-Methyl-5--2-phosphoethyl-thiazole  (cytosol)
   Genes: suh:SAMSHR1132_19160

Genes: psuu:Psuf_007680, llm:llmg_1854, suh:SAMSHR1132_10620, suh:SAMSHR1132_24500, fpn:ABE65_002375, hpaz:K756_01405, suh:SAMSHR1132_19150, suh:SAMSHR1132_19180, suh:SAMSHR1132_19170, vhr:AL538_20305, suh:SAMSHR1132_10640, suh:SAMSHR1132_19160